Organism: Mus musculus
Source: Rat Genome Database disease ontology annotations
Evidence codes: ISO sequence orthology

Genes annotated directly (1):
- H2-Eb1 (histocompatibility 2, class II antigen E beta): susceptibility, ISO PMID:11369906

Disease: Actinic Prurigo
Identifier: DOID:9000942
Synonyms: Polymorphic Light Eruption, Hereditary
Parent terms: is a photosensitivity disease; is a Genetic Skin Diseases
